LPS core biosynthesis in Geobacter metallireducens GS-15

Class: Bacterial outer membrane biogenesis. Proteins placed by automatic annotation (unreviewed entries).

Member: lipid IVA 3-deoxy-D-manno-octulosonic acid transferase (EC 2.4.99.12). Genes: kdtA (Gmet_2348, Q39T51)
  lipid IVA (E. coli) + CMP-3-deoxy-beta-D-manno-octulosonate = alpha-Kdo-(2->6)-lipid IVA (E. coli) + CMP + H(+) [RHEA:28066]
